Glycine biosynthesis in Oceanobacillus bengalensis

Class: Amino-acid biosynthesis. Proteins placed by automatic annotation (unreviewed entries).

Sub-pathway: glycine from L-serine
Step 1 of 1: glycine hydroxymethyltransferase (EC 2.1.2.1). Genes: glyA (D8M05_10235, A0A494Z057)
  (6R)-5,10-methylene-5,6,7,8-tetrahydrofolate + glycine + H2O = (6S)-5,6,7,8-tetrahydrofolate + L-serine [RHEA:15481]
